# K4C1Q6
Organism: Solanum lycopersicum

Receptors in cell-cell communication lists:
K4B3U6: listed by PlantPhoneDB; from orthologs
K4B3U9: listed by PlantPhoneDB; from orthologs
K4B3V0: listed by PlantPhoneDB; from orthologs
K4B3V1: listed by PlantPhoneDB; from orthologs
K4B3W3: listed by PlantPhoneDB; from orthologs
K4BSF4: listed by PlantPhoneDB; from orthologs
K4BSF7: listed by PlantPhoneDB; from orthologs
K4D0V6: listed by PlantPhoneDB; from orthologs
K4D0W0: listed by PlantPhoneDB; from orthologs
K4D169: listed by PlantPhoneDB; from orthologs
K4D5X0: listed by PlantPhoneDB; from orthologs
K4D5X3: listed by PlantPhoneDB; from orthologs
K4D5X7: listed by PlantPhoneDB; from orthologs
Solyc11g011700.1: listed by PlantPhoneDB; from orthologs